One subsystem of 9940 (GEMsforTrophicLevels), a genome-scale metabolic model of Ovis aries: 21 reactions and 27 genes.

reaction | equation | compartment | EC | gene rule | PMID
HMR_3480 | AMP + phytanoyl-CoA + PPi ⇌ ATP + CoA + phytanic acid | cytosol | 6.2.1.24 | SLC27A2 | 11356164
HMR_3482 | AMP + phytanoyl-CoA + PPi ⇌ ATP + CoA + phytanic acid | peroxisome | 6.2.1.24 | SLC27A2 | 11356164, 10198260
HMR_3484 | AKG + O2 + phytanoyl-CoA → 2-hydroxyphytanoyl-CoA + CO2 + succinate | peroxisome | 1.14.11.18 | PHYH | 8954107, 16186124, 11555634
HMR_3486 | 2-hydroxyphytanoyl-CoA → 2(S)-pristanal + formyl-CoA | peroxisome | 4.1.-.- | KRTAP11-1 or HACL1 | 10468558, 9166898
HMR_3488 | 2(S)-pristanal + H2O + NAD+ → (2R,6S,10S)-pristanate + 2 H+ + NADH | peroxisome | 1.14.11.18 | PHYH | 9662422, 11356164
HMR_3489 | (2R,6S,10S)-pristanate + ATP + CoA ⇌ (2S)-pristanoyl-CoA + AMP + PPi | peroxisome | 6.2.1.3 | ENSOARG00020000681 or MEIKIN or SLC27A2 or ENSOARG00020006802 or ENSOARG00020012249 or ENSOARG00020012308 or ENSOARG00020012357 or ENSOARG00020012431 or ACSL1 or ACSL4 or ACSL5 or ACSL3 or ENSOARG00020018725 or ACSBG1 or ACSBG2 | 11356164
Alpha-Methylacyl Coenzyme A Racemase | (2R)-pristanoyl-CoA ⇌ (2S)-pristanoyl-CoA | peroxisome | 5.1.99.4 | AMACR | 11060344, 11060359, 7649182
HMR_3498 | (2S)-pristanoyl-CoA + O2 → H2O2 + trans-2,3-dehydropristanoyl-CoA | peroxisome | 1.3.3.6 | ACOX1 or ACOX3 | 11356164, 9271077, 8387517, 8943006, 15599942
HMR_3501 | H2O + trans-2,3-dehydropristanoyl-CoA → 3-hydroxypristanoyl-CoA | peroxisome | 4.2.1.17 | HADHA and EHHADH and ECI1 | 11060359, 16385454, 8902629, 9089413
HMR_3503 | 3-hydroxypristanoyl-CoA + NAD+ → 3-ketopristanoyl-CoA + H+ + NADH | peroxisome | 1.1.1.35, 1.1.1.211 | EHHADH and HSD17B4 and ACAA1 | 11060359, 16385454, 8902629, 9089413
4, 8, 12-Trimethyltridecanoyl Coenzyme A:Propanoyl Coenzyme A C2-4, 8, 12-Trimethyltridecanoyltransferase | 3-ketopristanoyl-CoA + CoA → 4,8,12-trimethyltridecanoyl-CoA + propanoyl-CoA | peroxisome | 2.3.1.154 | MYO5B and ACAA1 | 10706581, 16685654
HMR_3506 | 4,8,12-trimethyltridecanoyl-CoA + O2 → (4R,8R,12R)-trimethyl-(2E)-tridecenoyl-CoA + H2O2 | peroxisome | 1.3.3.6 | ACOX1 or ACOX3 | 11356164, 9271077, 9469587
HMR_3508 | (4R,8R,12R)-trimethyl-(2E)-tridecenoyl-CoA + H2O → 3(R)-hydroxy-(4R,8R,12R)-trimethyl-tridecanoyl-CoA | peroxisome | 4.2.1.17 | HADHA and EHHADH and ECI1 | 11060359
HMR_3509 | 3(R)-hydroxy-(4R,8R,12R)-trimethyl-tridecanoyl-CoA + NAD+ → 3-oxo-(4R,8R,12R)-trimethyl-tridecanoyl-CoA + H+ + NADH | peroxisome | 1.1.1.35, 1.1.1.211 | EHHADH and HSD17B4 and ACAA1 | 11060359
HMR_3510 | 3-oxo-(4R,8R,12R)-trimethyl-tridecanoyl-CoA + CoA → (2R,6R,10R)-trimethyl-hendecanoyl-CoA + acetyl-CoA | peroxisome | 2.3.1.16 | MYO5B and ACAA1 | 11060359
HMR_3511 | (2R,6R,10R)-trimethyl-hendecanoyl-CoA → (2S,6R,10R)-trimethyl-hendecanoyl-CoA | peroxisome | 5.1.99.4 | AMACR | 11060359
HMR_3512 | (2S,6R,10R)-trimethyl-hendecanoyl-CoA + O2 → (2S,6R,10R)-trimethyl-(2E)-hendecenoyl-CoA + H2O2 | peroxisome | 1.3.3.6 | ACOX1 or ACOX3 | 11356164, 9271077
HMR_3513 | (2S,6R,10R)-trimethyl-(2E)-hendecenoyl-CoA + H2O → 3(R)-hydroxy-(2S,6R,10)-trimethyl-hendecanoyl-CoA | peroxisome | 4.2.1.17 | HADHA and EHHADH and ECI1 | 11060359
HMR_3514 | 3(R)-hydroxy-(2S,6R,10)-trimethyl-hendecanoyl-CoA + NAD+ → 3-oxo-(2S,6R,10R)-trimethyl-hendecanoyl-CoA + H+ + NADH | peroxisome | 1.1.1.35, 1.1.1.211 | EHHADH and HSD17B4 and ACAA1 | 11060359
HMR_3515 | 3-oxo-(2S,6R,10R)-trimethyl-hendecanoyl-CoA + CoA → 4(R),8-dimethyl-nonanoyl-CoA + propanoyl-CoA | peroxisome | 2.3.1.154 | MYO5B and ACAA1 | 11060359
HMR_3493 | (2R)-pristanoyl-CoA + AMP + PPi ⇌ ATP + CoA + pristanic acid | peroxisome | 6.2.1.- | SLC27A2 | 11356164, 10198260

Genes: SLC27A2, PHYH, KRTAP11-1, HACL1, ENSOARG00020000681, MEIKIN, ENSOARG00020006802, ENSOARG00020012249, ENSOARG00020012308, ENSOARG00020012357, ENSOARG00020012431, ACSL1, ACSL4, ACSL5, ACSL3, ENSOARG00020018725, ACSBG1, ACSBG2, AMACR, ACOX1, ACOX3, HADHA, EHHADH, ECI1, HSD17B4, ACAA1, MYO5B

Subsystem: Beta oxidation of phytanic acid (peroxisomal)